Methylglyoxal degradation in Pseudaquabacterium pictum

Class: Secondary metabolite metabolism. Proteins placed by automatic annotation (unreviewed entries).

Sub-pathway: (R)-lactate from methylglyoxal
Step 1 of 2: lactoylglutathione lyase (EC 4.4.1.5). Genes: gloA (AQPW35_50550, A0A480AWW3)
  (R)-S-lactoylglutathione = methylglyoxal + glutathione [RHEA:19069]
Step 2 of 2: hydroxyacylglutathione hydrolase (EC 3.1.2.6). Genes: gloB (AQPW35_24760, A0A480AUG1)
  an S-(2-hydroxyacyl)glutathione + H2O = a 2-hydroxy carboxylate + glutathione + H(+) [RHEA:21864]
